# Ribosome - Streptomyces griseofuscus
KEGG pathway sgf03010
Organism: Streptomyces griseofuscus (Prokaryotes > Bacteria > Actinomycetota > Streptomyces)
Derived from the reference map by orthology, which does not show that the pathway is active here.
Class: Genetic Information Processing > Translation

Genes:
  HEP81_02318: 16S ribosomal RNA [K01977]
  HEP81_02996: 16S ribosomal RNA [K01977]
  HEP81_03484: 16S ribosomal RNA [K01977]
  HEP81_04087: 16S ribosomal RNA [K01977]
  HEP81_04798: 16S ribosomal RNA [K01977]
  HEP81_05981: 16S ribosomal RNA [K01977]
  HEP81_06407: 16S ribosomal RNA [K01977]
  HEP81_02317: 23S ribosomal RNA [K01980]
  HEP81_02995: 23S ribosomal RNA [K01980]
  HEP81_03483: 23S ribosomal RNA [K01980]
  HEP81_04088: 23S ribosomal RNA [K01980]
  HEP81_04799: 23S ribosomal RNA [K01980]
  HEP81_05982: 23S ribosomal RNA [K01980]
  HEP81_06408: 23S ribosomal RNA [K01980]
  HEP81_02316: 5S ribosomal RNA [K01985]
  HEP81_02994: 5S ribosomal RNA [K01985]
  HEP81_03482: 5S ribosomal RNA [K01985]
  HEP81_04089: 5S ribosomal RNA [K01985]
  HEP81_04800: 5S ribosomal RNA [K01985]
  HEP81_05983: 5S ribosomal RNA [K01985]
  HEP81_06409: 5S ribosomal RNA [K01985]
  HEP81_05789: 30S ribosomal protein S1 [K02945]
  rpsB (HEP81_02417): 30S ribosomal protein S2 [K02967]
  HEP81_03250: 30S ribosomal protein S3 [K02982]
  HEP81_06281: 30S ribosomal protein S4 [K02986]
  HEP81_03239: 30S ribosomal protein S5 [K02988]
  rpsF (HEP81_03916): 30S ribosomal protein S6 [K02990]
  HEP81_03272: 30S ribosomal protein S7 [K02992]
  HEP81_03242: 30S ribosomal protein S8 [K02994]
  HEP81_03224: 30S ribosomal protein S9 [K02996]
  HEP81_03257: 30S ribosomal protein S10 [K02946]
  HEP81_03230: 30S ribosomal protein S11 [K02948]
  HEP81_03273: 30S ribosomal protein S12 [K02950]
  rpsM (HEP81_03231): 30S ribosomal protein S13 [K02952]
  HEP81_03243: type Z 30S ribosomal protein S14 [K02954]
  HEP81_02328: 30S ribosomal protein S15 [K02956]
  HEP81_02434: 30S ribosomal protein S16 [K02959]
  HEP81_03247: 30S ribosomal protein S17 [K02961]
  rpsR (HEP81_03918): 30S ribosomal protein S18 [K02963]
  rpsS (HEP81_03252): 30S ribosomal protein S19 [K02965]
  HEP81_05218: 30S ribosomal protein S20 [K02968]
  HEP81_03281: 50S ribosomal protein L1 [K02863]
  HEP81_03253: 50S ribosomal protein L2 [K02886]
  HEP81_03256: 50S ribosomal protein L3 [K02906]
  HEP81_03255: 50S ribosomal protein L4 [K02926]
  rplE (HEP81_03244): 50S ribosomal protein L5 [K02931]
  HEP81_03241: 50S ribosomal protein L6 [K02933]
  HEP81_03919: 50S ribosomal protein L9 [K02939]
  HEP81_03279: 50S ribosomal protein L10 [K02864]
  rplK (HEP81_03282): 50S ribosomal protein L11 [K02867]
  rplL (HEP81_03278): 50S ribosomal protein L7/L12 [K02935]
  HEP81_03225: 50S ribosomal protein L13 [K02871]
  HEP81_03246: 50S ribosomal protein L14 [K02874]
  rplO (HEP81_03237): 50S ribosomal protein L15 [K02876]
  HEP81_03249: 50S ribosomal protein L16 [K02878]
  HEP81_03228: 50S ribosomal protein L17 [K02879]
  rplR (HEP81_03240): 50S ribosomal protein L18 [K02881]
  HEP81_02430: 50S ribosomal protein L19 [K02884]
  rplT (HEP81_06174): 50S ribosomal protein L20 [K02887]
  rplU (HEP81_05189): 50S ribosomal protein L21 [K02888]
  rplV (HEP81_03251): 50S ribosomal protein L22 [K02890]
  HEP81_03254: 50S ribosomal protein L23 [K02892]
  HEP81_03245: 50S ribosomal protein L24 [K02895]
  HEP81_04526: 50S ribosomal protein L25/general stress protein Ctc [K02897]
  HEP81_05190: 50S ribosomal protein L27 [K02899]
  rpmB (HEP81_02466): 50S ribosomal protein L28 [K02902]
  HEP81_03248: 50S ribosomal protein L29 [K02904]
  rpmD (HEP81_03238): 50S ribosomal protein L30 [K02907]
  rpmE (HEP81_02688): 50S ribosomal protein L31 [K02909]
  HEP81_06755: type
  HEP81_02457: 50S ribosomal protein L32 [K02911]
  rpmG (HEP81_03300): 50S ribosomal protein L33 [K02913]
  HEP81_07254: Ribosomal protein L33 [K02913]
  rpmH (HEP81_03892): 50S ribosomal protein L34 [K02914]
  rpmI (HEP81_06173): 50S ribosomal protein L35 [K02916]
  HEP81_03232: 50S ribosomal protein L36 [K02919]
